Nostoc_muscorum_FACHB-395_SEED_model (elenagasl/regolith-fertilization-models): Steroid biosynthesis
Organism: Desmonostoc muscorum
3 reactions and 2 genes.
The model file names no subsystems; reactions are grouped by the subsystem or pathway that their identifiers have in BiGG, VMH, KEGG or MetaCyc, so a group may be only a fragment of its pathway.

reaction | equation | compartment | EC | gene rule | PMID
rxn01066_c0: cholesterol ester acylhydrolase | H2O + Cholesterol ester <-> Carboxylic acid + H+ + Cholesterol | cytosol_0 | 3.1.1.13 | fig|2692907.3.peg.7407 | -
rxn01058_c0: Cholesterol:NAD+ delta7-oxidoreductase | NAD + Cholesterol <-> NADH + H+ + Provitamin D3 | cytosol_0 | 1.3.1.21 | fig|2692907.3.peg.6651 | -
rxn01062_c0: Cholesterol:NADP+ delta7-oxidoreductase | NADP + Cholesterol <-> NADPH + H+ + Provitamin D3 | cytosol_0 | 1.3.1.21 | fig|2692907.3.peg.6651 | -

Genes: fig|2692907.3.peg.6651, fig|2692907.3.peg.7407